A KEGG organism pathway
Organism: Leifsonia shinshuensis (Prokaryotes > Bacteria > Actinomycetota > Leifsonia)
The steps and any description are KEGG's general ones. This genome's genes are matched to them by orthology.
Only part of this genome's gene assignments is listed here.

Reaction sequence 1:
Step 1: L-Valine <=> 3-Methyl-2-oxobutanoic acid. L-Valine + 2-Oxoglutarate <=> 3-Methyl-2-oxobutanoic acid + L-Glutamate (R01214, EC 2.6.1.42). Catalysed by branched-chain amino acid aminotransferase: F1C12_05125.
Step 2: 3-Methyl-2-oxobutanoic acid => 2-Dehydropantoate. 5,10-Methylenetetrahydrofolate + 3-Methyl-2-oxobutanoic acid + H2O <=> Tetrahydrofolate + 2-Dehydropantoate (R01226, EC 2.1.2.11). Catalysed by 3-methyl-2-oxobutanoate hydroxymethyltransferase: panB (F1C12_01650).
Step 3: 2-Dehydropantoate <=> (R)-Pantoate. (R)-Pantoate + NADP+ <=> 2-Dehydropantoate + NADPH + H+ (R02472, EC 1.1.1.169). Catalysed by 2-dehydropantoate 2-reductase: F1C12_05110, F1C12_06350.
Step 4: New starting compound: L-Aspartate => beta-Alanine. L-Aspartate <=> beta-Alanine + CO2 (R00489, EC 4.1.1.11). Catalysed by aspartate 1-decarboxylase: F1C12_13490.
Step 5: (R)-Pantoate + beta-Alanine => Pantothenate. ATP + (R)-Pantoate + beta-Alanine <=> AMP + Diphosphate + Pantothenate (R02473, EC 6.3.2.1). Catalysed by pantoate--beta-alanine ligase: F1C12_17840.

Reaction sequence 2:
Step 1: Pantothenate => D-4'-Phosphopantothenate. ATP + Pantothenate <=> ADP + D-4'-Phosphopantothenate (R03018, EC 2.7.1.33). Catalysed by type I pantothenate kinase: F1C12_19680.
Step 2: D-4'-Phosphopantothenate => (R)-4'-Phosphopantothenoyl-L-cysteine. CTP + D-4'-Phosphopantothenate + L-Cysteine <=> CMP + Diphosphate + (R)-4'-Phosphopantothenoyl-L-cysteine (R04231, EC 6.3.2.5). Catalysed by phosphopantothenoylcysteine decarboxylase / phosphopantothenate---cysteine ligase: F1C12_02335.
Step 3: (R)-4'-Phosphopantothenoyl-L-cysteine => Pantetheine 4'-phosphate. (R)-4'-Phosphopantothenoyl-L-cysteine <=> Pantetheine 4'-phosphate + CO2 (R03269, EC 4.1.1.36). Catalysed by phosphopantothenoylcysteine decarboxylase / phosphopantothenate---cysteine ligase: F1C12_02335.
Step 4: Pantetheine 4'-phosphate <=> Dephospho-CoA. ATP + Pantetheine 4'-phosphate <=> Diphosphate + Dephospho-CoA (R03035, EC 2.7.7.3). Catalysed by pantetheine-phosphate adenylyltransferase: coaD (F1C12_04825).
Step 5: Dephospho-CoA => CoA. ATP + Dephospho-CoA <=> ADP + CoA (R00130, EC 2.7.1.24). Catalysed by dephospho-CoA kinase: F1C12_02580.

Further reactions:
- 3-Aminopropanal => beta-Alanine. 3-Aminopropanal + NAD+ + H2O <=> beta-Alanine + NADH + H+ (R00904, EC 1.2.1.3). Catalysed by aldehyde dehydrogenase (NAD+): F1C12_06055, F1C12_06295.
- CoA + Apo-[acyl-carrier protein] => Acyl-carrier protein + Adenosine 3',5'-bisphosphate. CoA + Apo-[acyl-carrier protein] <=> Adenosine 3',5'-bisphosphate + Acyl-carrier protein (R01625, EC 2.7.8.7, 2.7.8.-). Catalysed by holo-[acyl-carrier protein] synthase: F1C12_19690; 4'-phosphopantetheinyl transferase: F1C12_00055.
- Pyruvate => (S)-2-Acetolactate. (S)-2-Acetolactate + CO2 <=> 2 Pyruvate (R00226, EC 2.2.1.6). Catalysed by acetolactate synthase I/II/III large subunit: F1C12_05180, F1C12_17085, F1C12_17515, F1C12_20455; acetolactate synthase I/III small subunit: ilvN (F1C12_05175).
- (S)-2-Acetolactate => (R)-2,3-Dihydroxy-3-methylbutanoate. (R)-2,3-Dihydroxy-3-methylbutanoate + NADP+ <=> (S)-2-Acetolactate + NADPH + H+ (R04439, EC 1.1.1.86). Catalysed by ketol-acid reductoisomerase: ilvC (F1C12_05170).
- (R)-2,3-Dihydroxy-3-methylbutanoate => 3-Methyl-2-oxobutanoic acid. (R)-2,3-Dihydroxy-3-methylbutanoate <=> 3-Methyl-2-oxobutanoic acid + H2O (R04441, EC 4.2.1.9). Catalysed by dihydroxy-acid dehydratase: ilvD (F1C12_05185), ilvD (F1C12_16530).
- Pantetheine => Pantetheine 4'-phosphate. ATP + Pantetheine <=> ADP + Pantetheine 4'-phosphate (R02971, EC 2.7.1.33). Catalysed by type I pantothenate kinase: F1C12_19680.
- N-((R)-Pantothenoyl)-L-cysteine => (R)-4'-Phosphopantothenoyl-L-cysteine. ATP + N-((R)-Pantothenoyl)-L-cysteine <=> ADP + (R)-4'-Phosphopantothenoyl-L-cysteine (R04391, EC 2.7.1.33). Catalysed by type I pantothenate kinase: F1C12_19680.

Name of this pathway: Pantothenate and CoA biosynthesis - Leifsonia shinshuensis
KEGG pathway lse00770
Class: Metabolism > Metabolism of cofactors and vitamins

Modules complete in this genome:
- Valine/isoleucine biosynthesis, pyruvate => valine / 2-oxobutanoate => isoleucine (M00019)
- Pantothenate biosynthesis, valine/L-aspartate => pantothenate (M00119)
- Coenzyme A biosynthesis, pantothenate => CoA (M00120)
